Pathway: Fatty acid degradation - Cellulomonas wangleii
KEGG pathway cwan00071
Organism: Cellulomonas wangleii (Prokaryotes > Bacteria > Actinomycetota > Cellulomonas)
Projected from a reference pathway through KEGG orthologs, so not all of it need apply to this organism.
Class: Metabolism > Lipid metabolism

beta-Oxidation (module M00087, partly present)
Step 1: Palmitoyl-CoA => trans-Hexadec-2-enoyl-CoA. Palmitoyl-CoA + FAD <=> trans-Hexadec-2-enoyl-CoA + FADH2 (R01279, EC 1.3.3.6, 1.3.8.7). Catalysed by acyl-CoA oxidase: KG103_14975; acyl-CoA dehydrogenase: KG103_18375.
Step 2: trans-Hexadec-2-enoyl-CoA <=> (S)-3-Hydroxyhexadecanoyl-CoA. Reaction R04738. No gene is listed for this step.
Step 3: (S)-3-Hydroxyhexadecanoyl-CoA <=> 3-Oxopalmitoyl-CoA. Reaction R04737. No gene is listed for this step.
Step 4: 3-Oxopalmitoyl-CoA <=> Tetradecanoyl-CoA + Acetyl-CoA. Tetradecanoyl-CoA + Acetyl-CoA <=> CoA + 3-Oxopalmitoyl-CoA (R03991, EC 2.3.1.16). Catalysed by acetyl-CoA acyltransferase: KG103_08695.
Step 5: Tetradecanoyl-CoA => trans-Tetradec-2-enoyl-CoA. Tetradecanoyl-CoA + FAD <=> trans-Tetradec-2-enoyl-CoA + FADH2 (R03990, EC 1.3.3.6, 1.3.8.7). Catalysed by acyl-CoA oxidase: KG103_14975; acyl-CoA dehydrogenase: KG103_18375.
Step 6: trans-Tetradec-2-enoyl-CoA <=> (S)-3-Hydroxytetradecanoyl-CoA. Reaction R04740. No gene is listed for this step.
Step 7: (S)-3-Hydroxytetradecanoyl-CoA <=> 3-Oxotetradecanoyl-CoA. Reaction R04739. No gene is listed for this step.
Step 8: 3-Oxotetradecanoyl-CoA <=> Lauroyl-CoA + Acetyl-CoA. Lauroyl-CoA + Acetyl-CoA <=> CoA + 3-Oxotetradecanoyl-CoA (R03858, EC 2.3.1.16). Catalysed by acetyl-CoA acyltransferase: KG103_08695.
Step 9: Lauroyl-CoA => 2-trans-Dodecenoyl-CoA. Lauroyl-CoA + FAD <=> 2-trans-Dodecenoyl-CoA + FADH2 (R03857, EC 1.3.3.6, 1.3.8.7). Catalysed by acyl-CoA oxidase: KG103_14975; acyl-CoA dehydrogenase: KG103_18375.
Step 10: 2-trans-Dodecenoyl-CoA <=> (S)-3-Hydroxydodecanoyl-CoA. Reaction R04170. No gene is listed for this step.
Step 11: (S)-3-Hydroxydodecanoyl-CoA <=> 3-Oxododecanoyl-CoA. Reaction R04741. No gene is listed for this step.
Step 12: 3-Oxododecanoyl-CoA <=> Decanoyl-CoA + Acetyl-CoA. Decanoyl-CoA + Acetyl-CoA <=> CoA + 3-Oxododecanoyl-CoA (R04742, EC 2.3.1.16). Catalysed by acetyl-CoA acyltransferase: KG103_08695.
Step 13: Decanoyl-CoA => trans-Dec-2-enoyl-CoA. Decanoyl-CoA + FAD <=> trans-Dec-2-enoyl-CoA + FADH2 (R04754, EC 1.3.3.6, 1.3.8.7). Catalysed by acyl-CoA oxidase: KG103_14975; acyl-CoA dehydrogenase: KG103_18375.
Step 14: trans-Dec-2-enoyl-CoA <=> (S)-Hydroxydecanoyl-CoA. Reaction R04744. No gene is listed for this step.
Step 15: (S)-Hydroxydecanoyl-CoA <=> 3-Oxodecanoyl-CoA. Reaction R04743. No gene is listed for this step.
Step 16: 3-Oxodecanoyl-CoA <=> Octanoyl-CoA + Acetyl-CoA. Octanoyl-CoA + Acetyl-CoA <=> CoA + 3-Oxodecanoyl-CoA (R03778, EC 2.3.1.16). Catalysed by acetyl-CoA acyltransferase: KG103_08695.
Step 17: Octanoyl-CoA => trans-Oct-2-enoyl-CoA. Octanoyl-CoA + FAD <=> trans-Oct-2-enoyl-CoA + FADH2 (R03777, EC 1.3.3.6, 1.3.8.7). Catalysed by acyl-CoA oxidase: KG103_14975; acyl-CoA dehydrogenase: KG103_18375.
Step 18: trans-Oct-2-enoyl-CoA <=> (S)-3-Hydroxyoctanoyl-CoA. Reaction R04746. No gene is listed for this step.
Step 19: (S)-3-Hydroxyoctanoyl-CoA <=> 3-Oxooctanoyl-CoA. Reaction R04745. No gene is listed for this step.
Step 20: 3-Oxooctanoyl-CoA <=> Hexanoyl-CoA + Acetyl-CoA. Hexanoyl-CoA + Acetyl-CoA <=> CoA + 3-Oxooctanoyl-CoA (R04747, EC 2.3.1.16). Catalysed by acetyl-CoA acyltransferase: KG103_08695.
Step 21: Hexanoyl-CoA => trans-Hex-2-enoyl-CoA. Hexanoyl-CoA + FAD <=> trans-Hex-2-enoyl-CoA + FADH2 (R04751, EC 1.3.3.6, 1.3.8.7). Catalysed by acyl-CoA oxidase: KG103_14975; acyl-CoA dehydrogenase: KG103_18375.
Step 22: trans-Hex-2-enoyl-CoA <=> (S)-Hydroxyhexanoyl-CoA. Reaction R04749. No gene is listed for this step.
Step 23: (S)-Hydroxyhexanoyl-CoA <=> 3-Oxohexanoyl-CoA. Reaction R04748. No gene is listed for this step.
Step 24: 3-Oxohexanoyl-CoA <=> Butanoyl-CoA + Acetyl-CoA. Acetyl-CoA + Butanoyl-CoA <=> CoA + 3-Oxohexanoyl-CoA (R01177, EC 2.3.1.16, 2.3.1.9). Catalysed by acetyl-CoA C-acetyltransferase: KG103_14985, KG103_18350; acetyl-CoA acyltransferase: KG103_08695.
Step 25: Butanoyl-CoA => Crotonoyl-CoA. Butanoyl-CoA + FAD <=> FADH2 + Crotonoyl-CoA (R01175, EC 1.3.3.6, 1.3.8.7). Catalysed by acyl-CoA oxidase: KG103_14975; acyl-CoA dehydrogenase: KG103_18375.
Step 26: Crotonoyl-CoA <=> (S)-3-Hydroxybutanoyl-CoA. Reaction R03026. No gene is listed for this step.
Step 27: (S)-3-Hydroxybutanoyl-CoA <=> Acetoacetyl-CoA. Reaction R01975. No gene is listed for this step.
Step 28: Acetoacetyl-CoA <=> Acetyl-CoA. 2 Acetyl-CoA <=> CoA + Acetoacetyl-CoA (R00238, EC 2.3.1.16, 2.3.1.9). Catalysed by acetyl-CoA C-acetyltransferase: KG103_14985, KG103_18350; acetyl-CoA acyltransferase: KG103_08695.

Further reactions
  Hexadecanoic acid <=> Palmitoyl-CoA. ATP + Hexadecanoic acid + CoA <=> AMP + Palmitoyl-CoA + Diphosphate (R01280, EC 6.2.1.3). Catalysed by long-chain-fatty-acid---CoA ligase: KG103_06100, KG103_07105, KG103_10620, KG103_18380.
  Primary alcohol <=> Aldehyde. Primary alcohol + NAD+ <=> Aldehyde + NADH + H+ (R00623, EC 1.1.1.1). Catalysed by acetaldehyde dehydrogenase / alcohol dehydrogenase: adhE (KG103_05450).

Modules complete in this genome
  beta-Oxidation, acyl-CoA synthesis (M00086)
